Terpenoid biosynthesis in Verticillium nonalfalfae

Class: Secondary metabolite biosynthesis. Proteins placed by automatic annotation (unreviewed entries).

Member: 4-hydroxybenzoate polyprenyltransferase (EC 2.5.1.39). Genes: COQ2 (D7B24_007505, A0A3M9YKP8)
  an all-trans-polyprenyl diphosphate + 4-hydroxybenzoate = a 4-hydroxy-3-(all-trans-polyprenyl)benzoate + diphosphate [RHEA:44504]
